A KEGG organism pathway
Organism: Rhizorhabdus wittichii RW1 (Prokaryotes > Bacteria > Alphaproteobacteria > Rhizorhabdus)
Genes are placed on KEGG's reference pathway by orthology. The organism may not use every step.

[Reactions]
- dTDP-glucose => dTDP-4-oxo-6-deoxy-D-glucose. dTDP-glucose <=> dTDP-4-oxo-6-deoxy-D-glucose + H2O (R06513, EC 4.2.1.46). Catalysed by dTDP-glucose 4,6-dehydratase: Swit_4019.
- (S)-4-Hydroxymandelate => 4-Hydroxyphenylglyoxylate. (S)-4-Hydroxymandelate + Oxygen <=> 4-Hydroxyphenylglyoxylate + Hydrogen peroxide (R06633, EC 1.1.3.46). Catalysed by 4-hydroxymandelate oxidase: Swit_4251.

Name of this pathway: Biosynthesis of vancomycin group antibiotics - Rhizorhabdus wittichii RW1
KEGG pathway swi01055
Class: Metabolism > Metabolism of terpenoids and polyketides
